ssaad (PW122331)

Organism: Homo sapiens
Category: Metabolic

Reactions among these elements:
1. 	 3,5,7,9,11,13,15-Heptaoxo-hexadecanoyl-[acp] <=> 7,9,12-Octaketide intermediate 1; catalysed by ketoreductase 
2. 	 3,5,7,9,11,13,15-Heptaoxo-hexadecanoyl-[acp] <=>  7,9,12-Octaketide intermediate 1; catalysed by ketoreductase 

Proteins:
5'-nucleotidase (NT5E, P21589); Ketoreductase

Genes in the diagram:
SLINC_6892

Compounds and other labels in the diagram:
	 3,5,7,9,11,13,15-Heptaoxo-hexadecanoyl-[acp]; 7,9,12-Octaketide intermediate 1